Organism: Corynebacterium uterequi. Proteins placed by automatic annotation (unreviewed entries).

Member: tRNA-guanosine(34) preQ1 transglycosylase (EC 2.4.2.29). Genes: tgt (CUTER_00635, A0A0G3H9X9)
  7-aminomethyl-7-carbaguanine + guanosine(34) in tRNA = 7-aminomethyl-7-carbaguanosine(34) in tRNA + guanine [RHEA:24104]

Pathway: tRNA-queuosine biosynthesis (trna modification) in Corynebacterium uterequi.
